A KEGG organism pathway
Organism: Corynebacterium humireducens (Prokaryotes > Bacteria > Actinomycetota > Corynebacterium)
Genes are placed on KEGG's reference pathway by orthology. The organism may not use every step.

Reaction sequence 1:
1. alpha-D-Glucose => alpha-D-Glucose 6-phosphate. ATP + alpha-D-Glucose <=> ADP + alpha-D-Glucose 6-phosphate (R01786, EC 2.7.1.2). Catalysed by glucokinase: B842_08840. Alternatively: Polyphosphate + alpha-D-Glucose <=> Polyphosphate + alpha-D-Glucose 6-phosphate (R02189, EC 2.7.1.63). Catalysed by polyphosphate glucokinase: B842_07570.
2. alpha-D-Glucose 6-phosphate <=> D-Fructose 6-phosphate (R13199, EC 5.3.1.9). Catalysed by glucose-6-phosphate isomerase: pgi (B842_03610).
3. D-Fructose 6-phosphate => D-Fructose 1,6-bisphosphate. ATP + D-Fructose 6-phosphate <=> ADP + D-Fructose 1,6-bisphosphate (R00756, EC 2.7.1.11). Catalysed by ATP-dependent phosphofructokinase / diphosphate-dependent phosphofructokinase: B842_05650.
4. D-Fructose 1,6-bisphosphate <=> Glycerone phosphate + D-Glyceraldehyde 3-phosphate (R01068, EC 4.1.2.13). Catalysed by fructose-bisphosphate aldolase, class II: B842_11555.
5. Glycerone phosphate <=> D-Glyceraldehyde 3-phosphate. D-Glyceraldehyde 3-phosphate <=> Glycerone phosphate (R01015, EC 5.3.1.1). Catalysed by triosephosphate isomerase (TIM): tpiA (B842_07025).
6. D-Glyceraldehyde 3-phosphate <=> 3-Phospho-D-glyceroyl phosphate. D-Glyceraldehyde 3-phosphate + Orthophosphate + NAD+ <=> 3-Phospho-D-glyceroyl phosphate + NADH + H+ (R01061, EC 1.2.1.12). Catalysed by glyceraldehyde 3-phosphate dehydrogenase (phosphorylating): B842_04145, B842_07035.
7. 3-Phospho-D-glyceroyl phosphate <=> 3-Phospho-D-glycerate. ATP + 3-Phospho-D-glycerate <=> ADP + 3-Phospho-D-glyceroyl phosphate (R01512, EC 2.7.2.3). Catalysed by phosphoglycerate kinase: pgk (B842_07030).
8. 3-Phospho-D-glycerate <=> 2-Phospho-D-glycerate. 2-Phospho-D-glycerate <=> 3-Phospho-D-glycerate (R01518, EC 5.4.2.11). Catalysed by 2,3-bisphosphoglycerate-dependent phosphoglycerate mutase: gpmA (B842_01365).
9. 2-Phospho-D-glycerate <=> Phosphoenolpyruvate. 2-Phospho-D-glycerate <=> Phosphoenolpyruvate + H2O (R00658, EC 4.2.1.11). Catalysed by enolase 1/2/3: eno (B842_04305).
10. Phosphoenolpyruvate => Pyruvate. ATP + Pyruvate <=> ADP + Phosphoenolpyruvate (R00200, EC 2.7.1.40). Catalysed by pyruvate kinase: B842_08455, B842_12195.

Reaction sequence 2:
1. Oxaloacetate => Phosphoenolpyruvate. GTP + Oxaloacetate <=> GDP + Phosphoenolpyruvate + CO2 (R00431, EC 4.1.1.32). Catalysed by phosphoenolpyruvate carboxykinase (GTP): B842_11960. Alternatively: ITP + Oxaloacetate <=> IDP + Phosphoenolpyruvate + CO2 (R00726, EC 4.1.1.32). Catalysed by phosphoenolpyruvate carboxykinase (GTP): B842_11960.
2. Phosphoenolpyruvate <=> 2-Phospho-D-glycerate. Reaction R00658 (eno), as in step 9 of reaction sequence 1.
3. 2-Phospho-D-glycerate <=> 3-Phospho-D-glycerate. Reaction R01518 (gpmA), as in step 8 of reaction sequence 1.
4. 3-Phospho-D-glycerate <=> 3-Phospho-D-glyceroyl phosphate. Reaction R01512 (pgk), as in step 7 of reaction sequence 1.
5. 3-Phospho-D-glyceroyl phosphate <=> D-Glyceraldehyde 3-phosphate. Reaction R01061 (B842_04145, B842_07035), as in step 6 of reaction sequence 1.
6. D-Glyceraldehyde 3-phosphate <=> Glycerone phosphate. Reaction R01015 (tpiA), as in step 5 of reaction sequence 1.
7. Glycerone phosphate + D-Glyceraldehyde 3-phosphate <=> D-Fructose 1,6-bisphosphate. Reaction R01068 (B842_11555), as in step 4 of reaction sequence 1.
8. D-Fructose 1,6-bisphosphate => D-Fructose 6-phosphate. D-Fructose 1,6-bisphosphate + H2O <=> D-Fructose 6-phosphate + Orthophosphate (R00762, EC 3.1.3.11). Catalysed by fructose-1,6-bisphosphatase II: glpX (B842_04500).

Reaction sequence 3:
1. Pyruvate + Thiamin diphosphate => 2-(alpha-Hydroxyethyl)thiamine diphosphate. Pyruvate + Thiamin diphosphate <=> 2-(alpha-Hydroxyethyl)thiamine diphosphate + CO2 (R00014, EC 1.2.4.1). Catalysed by pyruvate dehydrogenase E1 component: aceE (B842_09290).
2. 2-(alpha-Hydroxyethyl)thiamine diphosphate + Enzyme N6-(lipoyl)lysine <=> [Dihydrolipoyllysine-residue acetyltransferase] S-acetyldihydrolipoyllysine + Thiamin diphosphate (R03270, EC 1.2.4.1). Catalysed by pyruvate dehydrogenase E1 component: aceE.
3. [Dihydrolipoyllysine-residue acetyltransferase] S-acetyldihydrolipoyllysine <=> Acetyl-CoA + Enzyme N6-(dihydrolipoyl)lysine. Acetyl-CoA + Enzyme N6-(dihydrolipoyl)lysine <=> CoA + [Dihydrolipoyllysine-residue acetyltransferase] S-acetyldihydrolipoyllysine (R02569, EC 2.3.1.12). Catalysed by pyruvate dehydrogenase E2 component (dihydrolipoyllysine-residue acetyltransferase): aceF (B842_08930).
- Alternative to steps 1-3: Pyruvate => Acetyl-CoA. Pyruvate + CoA + NAD+ <=> Acetyl-CoA + CO2 + NADH + H+ (R00209, EC 1.2.1.104). Catalysed by pyruvate dehydrogenase E1 component: aceE; dihydrolipoyl dehydrogenase: B842_01265; pyruvate dehydrogenase E2 component (dihydrolipoyllysine-residue acetyltransferase): aceF. Alternatively: 2 Reduced ferredoxin + Acetyl-CoA + CO2 + 2 H+ <=> 2 Oxidized ferredoxin + Pyruvate + CoA (R01196, EC 1.2.7.1). Catalysed by pyruvate ferredoxin oxidoreductase alpha subunit: B842_05985; pyruvate ferredoxin oxidoreductase beta subunit: B842_05980; pyruvate ferredoxin oxidoreductase gamma subunit: B842_05990.
4. Enzyme N6-(dihydrolipoyl)lysine <=> Enzyme N6-(lipoyl)lysine. Enzyme N6-(dihydrolipoyl)lysine + NAD+ <=> Enzyme N6-(lipoyl)lysine + NADH + H+ (R07618, EC 1.8.1.4). Catalysed by dihydrolipoyl dehydrogenase: B842_01265.

Further reactions:
- beta-D-Glucose => beta-D-Glucose 6-phosphate. ATP + beta-D-Glucose <=> ADP + beta-D-Glucose 6-phosphate (R01600, EC 2.7.1.2). Catalysed by glucokinase: B842_08840.
- beta-D-Glucose => beta-D-Glucose 6-phosphate. Polyphosphate + beta-D-Glucose <=> Polyphosphate + beta-D-Glucose 6-phosphate (R02187, EC 2.7.1.63). Catalysed by polyphosphate glucokinase: B842_07570.
- alpha-D-Glucose 6-phosphate <=> beta-D-Glucose 6-phosphate (R02739, EC 5.1.3.15, 5.3.1.9). Catalysed by glucose-6-phosphate 1-epimerase: B842_09755; glucose-6-phosphate isomerase: pgi.
- alpha-D-Glucose 6-phosphate <=> beta-D-Fructose 6-phosphate (R02740, EC 5.3.1.9). Catalysed by glucose-6-phosphate isomerase: pgi.
- D-Fructose 6-phosphate <=> D-Fructose 1,6-bisphosphate. Diphosphate + D-Fructose 6-phosphate <=> Orthophosphate + D-Fructose 1,6-bisphosphate (R00764, EC 2.7.1.90). Catalysed by ATP-dependent phosphofructokinase / diphosphate-dependent phosphofructokinase: B842_05650.
- Acetate => Acetyl-CoA. ATP + Acetate + CoA <=> AMP + Diphosphate + Acetyl-CoA (R00235, EC 6.2.1.1). Catalysed by acetyl-CoA synthetase: B842_02545.
- Acetaldehyde <=> Acetate. Acetaldehyde + NAD+ + H2O <=> Acetate + NADH + H+ (R00710, EC 1.2.1.3). Catalysed by aldehyde dehydrogenase (NAD+): B842_10140.
- Acetaldehyde <=> Acetate. Acetaldehyde + NADP+ + H2O <=> Acetate + NADPH + H+ (R00711, EC 1.2.1.-). Catalysed by aldehyde dehydrogenase: B842_11675.
- (S)-Lactate <=> Pyruvate. (S)-Lactate + NAD+ <=> Pyruvate + NADH + H+ (R00703, EC 1.1.1.27). Catalysed by L-lactate dehydrogenase: ldh (B842_12200).
- Ethanol <=> Acetaldehyde. Ethanol + NADP+ <=> Acetaldehyde + NADPH + H+ (R00746, EC 1.1.1.2). Catalysed by alcohol dehydrogenase (NADP+): B842_00645.
- Ethanol <=> Acetaldehyde. Ethanol + NAD+ <=> Acetaldehyde + NADH + H+ (R00754, EC 1.1.1.1). Catalysed by alcohol dehydrogenase, propanol-preferring: B842_11620.
- D-Glucose 1-phosphate <=> alpha-D-Glucose 6-phosphate (R00959, EC 5.4.2.2). Catalysed by phosphoglucomutase: B842_10655.
- D-Glucose => alpha-D-Glucose 6-phosphate. Protein N(pi)-phospho-L-histidine + D-Glucose <=> Protein histidine + alpha-D-Glucose 6-phosphate (R02738, EC 2.7.1.199). Catalysed by sugar PTS system EIIA component: B842_11080.
- Salicin => Salicin 6-phosphate. Protein N(pi)-phospho-L-histidine + Salicin <=> Protein histidine + Salicin 6-phosphate (R04394, EC 2.7.1.-). Catalysed by sugar PTS system EIIA component: B842_11080.
- Arbutin => Arbutin 6-phosphate. Protein N(pi)-phospho-L-histidine + Arbutin <=> Protein histidine + Arbutin 6-phosphate (R05132, EC 2.7.1.-). Catalysed by sugar PTS system EIIA component: B842_11080.

The pathway described above: Glycolysis / Gluconeogenesis - Corynebacterium humireducens
KEGG pathway chm00010
Class: Metabolism > Carbohydrate metabolism

Modules complete in this genome:
- Glycolysis, core module involving three-carbon compounds (M00002)
- Gluconeogenesis, oxaloacetate => fructose-6P (M00003)
- Glycolysis (Embden-Meyerhof pathway), glucose => pyruvate (M00001)
- Pyruvate oxidation, pyruvate => acetyl-CoA (M00307)
